Organism: Hordeum vulgare
Source: MapMan bin assignment (PLAZA 5.0)

Genes assigned to this bin (1):
- Horvu_MOREX_2H01G483700

MapMan bin: Protein homeostasis > ubiquitin-proteasome system > ubiquitin-fold protein conjugation > ubiquitin conjugation (ubiquitylation) > ubiquitin-ligase E3 activities > RING-domain E3 ligase activities > RING-C2-class E3 ligase
Identifier: 19.2.2.1.4.3.1
Parent bin: Protein homeostasis > ubiquitin-proteasome system > ubiquitin-fold protein conjugation > ubiquitin conjugation (ubiquitylation) > ubiquitin-ligase E3 activities > RING-domain E3 ligase activities
